UMP biosynthesis via de novo pathway in Amphiprion ocellaris

Class: Pyrimidine metabolism. Proteins placed by automatic annotation (unreviewed entries).

Sub-pathway: (S)-dihydroorotate from bicarbonate
Step 2 of 3: aspartate carbamoyltransferase (EC 2.1.3.2); carbamoyl-phosphate synthase (glutamine-hydrolyzing) (EC 6.3.5.5); dihydroorotase (EC 3.5.2.3); carbamoyl-phosphate synthase (ammonia) (EC 6.3.4.16); glutaminase (EC 3.5.1.2). Genes: CAD (A0A3Q1C6K3)
  carbamoyl phosphate + L-aspartate = N-carbamoyl-L-aspartate + phosphate + H(+) [RHEA:20013]
  hydrogencarbonate + L-glutamine + 2 ATP + H2O = carbamoyl phosphate + L-glutamate + 2 ADP + phosphate + 2 H(+) [RHEA:18633]
  (S)-dihydroorotate + H2O = N-carbamoyl-L-aspartate + H(+) [RHEA:24296]
  hydrogencarbonate + NH4(+) + 2 ATP = carbamoyl phosphate + 2 ADP + phosphate + 2 H(+) [RHEA:18029]
  L-glutamine + H2O = L-glutamate + NH4(+) [RHEA:15889]

Sub-pathway: orotate from (S)-dihydroorotate (quinone route)
Step 1 of 1: dihydroorotate dehydrogenase (quinone) (EC 1.3.5.2). Genes: DHODH (A0A3Q1AWB7)
  (S)-dihydroorotate + a quinone = orotate + a quinol [RHEA:30187]

Sub-pathway: UMP from orotate
Step 2 of 2: orotidine-5'-phosphate decarboxylase (EC 4.1.1.23); orotate phosphoribosyltransferase (EC 2.4.2.10). Genes: ENSAOCG00000003992.2 (A0A3Q1AK45)
  orotidine 5'-phosphate + H(+) = UMP + CO2 [RHEA:11596]
  orotidine 5'-phosphate + diphosphate = orotate + 5-phospho-alpha-D-ribose 1-diphosphate [RHEA:10380]
